Hydrogen sulfide biosynthesis in Linnemannia elongata AG-77

Class: Sulfur metabolism. Proteins placed by automatic annotation (unreviewed entries).

Sub-pathway: sulfite from sulfate
Step 1 of 3: sulfate adenylyltransferase (EC 2.7.7.4); adenylyl-sulfate kinase (EC 2.7.1.25). Genes: MET3 (K457DRAFT_84937, A0A197JB71)
  sulfate + ATP + H(+) = adenosine 5'-phosphosulfate + diphosphate [RHEA:18133]
  adenosine 5'-phosphosulfate + ATP = 3'-phosphoadenylyl sulfate + ADP + H(+) [RHEA:24152]
Step 2 of 3: adenylyl-sulfate kinase (EC 2.7.1.25). Genes: K457DRAFT_97326 (A0A197JSS1)
  adenosine 5'-phosphosulfate + ATP = 3'-phosphoadenylyl sulfate + ADP + H(+) [RHEA:24152]
